Organism: Salvia bowleyana
Source: MapMan bin assignment (PLAZA 5.0)

Component (1):
SalBow7G3671

Key scaffold component (5):
SalBow1G0078, SalBow1G7286, SalBow2G0101, SalBow2G1792, SalBow8G2280

Associated component SAP18 (1):
SalBow7G1560

Associated component SAP30 (3):
SalBow8G4225, SalBow1G2216, SalBow8G2692

Associated component HDC1/Rxt3 (1):
SalBow8G3946

MapMan bin: Chromatin organisation > post-translational histone modification > histone deacetylation > HD1 histone deacetylase family > class-I histone deacetylase activities > SNL-HDA19 histone deacetylase complex
Identifier: 12.3.2.1.1.2
Parent bin: Chromatin organisation > post-translational histone modification > histone deacetylation > HD1 histone deacetylase family > class-I histone deacetylase activities
Child terms with annotated genes: Chromatin organisation > post-translational histone modification > histone deacetylation > HD1 histone deacetylase family > class-I histone deacetylase activities > SNL-HDA19 histone deacetylase complex > deacetylase component HDA19 (1); Chromatin organisation > post-translational histone modification > histone deacetylation > HD1 histone deacetylase family > class-I histone deacetylase activities > SNL-HDA19 histone deacetylase complex > key scaffold component SNL (5); Chromatin organisation > post-translational histone modification > histone deacetylation > HD1 histone deacetylase family > class-I histone deacetylase activities > SNL-HDA19 histone deacetylase complex > associated component SAP18 (1); Chromatin organisation > post-translational histone modification > histone deacetylation > HD1 histone deacetylase family > class-I histone deacetylase activities > SNL-HDA19 histone deacetylase complex > associated component SAP30 (3); Chromatin organisation > post-translational histone modification > histone deacetylation > HD1 histone deacetylase family > class-I histone deacetylase activities > SNL-HDA19 histone deacetylase complex > associated component HDC1/Rxt3 (1)
